S-adenosyl-L-methionine biosynthesis in Hymenobacter wooponensis

Class: Amino-acid biosynthesis. Proteins placed by automatic annotation (unreviewed entries).

Sub-pathway: S-adenosyl-L-methionine from L-methionine
Step 1 of 1: methionine adenosyltransferase (EC 2.5.1.6). Genes: metK (EU557_07790, A0A4Z0MNU3)
  L-methionine + ATP + H2O = S-adenosyl-L-methionine + phosphate + diphosphate [RHEA:21080]
